Protein translocation > mitochondrion > outer mitochondrion membrane TOM translocation system > component Tom6
Solanum tuberosum, MapMan bin assignment (PLAZA 5.0)

Identifier: 23.2.1.2
Parent bin: Protein translocation > mitochondrion > outer mitochondrion membrane TOM translocation system

Genes assigned to this bin (2):
- LOC102590635 (mitochondrial import receptor subunit TOM6 homolog)
- PGSC0003DMG400008250
